A KEGG organism pathway
Organism: Eikenella exigua (Prokaryotes > Bacteria > Betaproteobacteria > Eikenella)
Projected from a reference pathway through KEGG orthologs, so not all of it need apply to this organism.

Reactions:
  Succinate semialdehyde => Succinate. Succinate semialdehyde + NAD+ + H2O <=> Succinate + NADH + H+ (R00713, EC 1.2.1.16, 1.2.1.24). Catalysed by succinate-semialdehyde dehydrogenase / glutarate-semialdehyde dehydrogenase: EZJ17_03530; succinate-semialdehyde dehydrogenase: EZJ17_06110.
  Succinate semialdehyde => Succinate. Succinate semialdehyde + NADP+ + H2O <=> Succinate + NADPH + H+ (R00714, EC 1.2.1.16, 1.2.1.79). Catalysed by succinate-semialdehyde dehydrogenase / glutarate-semialdehyde dehydrogenase: EZJ17_03530; succinate-semialdehyde dehydrogenase: EZJ17_06110.
  Propan-2-ol <=> Acetone. Propan-2-ol + NAD+ <=> Acetone + NADH + H+ (R10703, EC 1.1.1.-). Catalysed by alcohol dehydrogenase: EZJ17_05115.
  Pyruvate => Acetyl-CoA. Acetyl-CoA + Formate <=> CoA + Pyruvate (R00212, EC 2.3.1.54). Catalysed by formate C-acetyltransferase: pflB (EZJ17_03470).

Name of this pathway: Butanoate metabolism - Eikenella exigua
KEGG pathway eex00650
Class: Metabolism > Carbohydrate metabolism
